MapMan bin: RNA biosynthesis > transcriptional regulation > MYB  transcription factor superfamily > transcription factor (MYB)
Species: Lotus japonicus
Database: MapMan bin assignment (PLAZA 5.0)
Identifier: 15.5.2.1
Parent bin: RNA biosynthesis > transcriptional regulation > MYB  transcription factor superfamily

Genes assigned to this bin (145):
- Lj1g0000034
- Lj1g0000998
- Lj1g0001804
- Lj1g0002427
- Lj1g0002687
- Lj1g0003783
- Lj1g0004182
- Lj1g0004225
- Lj1g0004275
- Lj1g0004467
- Lj1g0005983
- Lj1g0007460
- Lj1g0011045
- Lj1g0011549
- Lj1g0012035
- Lj1g0012383
- Lj1g0012579
- Lj1g0012832
- Lj1g0015086
- Lj1g0015987
- Lj1g0016296
- Lj1g0017127
- Lj1g0017448
- Lj1g0017635
- Lj1g0018745
- Lj1g0020717
- Lj1g0022542
- Lj1g0024441
- Lj1g0025184
- Lj1g0025265
- Lj1g0025715
- Lj1g0026952
- Lj2g0000716
- Lj2g0001268
- Lj2g0001489
- Lj2g0002393
- Lj2g0003381
- Lj2g0003417
- Lj2g0005752
- Lj2g0008580
- Lj2g0010024
- Lj2g0012320
- Lj2g0014088
- Lj2g0015158
- Lj2g0015198
- Lj2g0016604
- Lj2g0018441
- Lj2g0020200
- Lj2g0023221
- Lj2g0023542
- Lj2g0024264
- Lj2g0026166
- Lj2g0027846
- Lj3g0001329
- Lj3g0001878
- Lj3g0002845
- Lj3g0003043
- Lj3g0004185
- Lj3g0004857
- Lj3g0008153
- Lj3g0008491
- Lj3g0008585
- Lj3g0009433
- Lj3g0011055
- Lj3g0011744
- Lj3g0012577
- Lj3g0012586
- Lj3g0014134
- Lj3g0014666
- Lj3g0015978
- Lj3g0016317
- Lj3g0016743
- Lj3g0016836
- Lj3g0017348
- Lj3g0018066
- Lj3g0018831
- Lj3g0019444
- Lj3g0019570
- Lj3g0020781
- Lj3g0023063
- Lj3g0023664
- Lj3g0027184
- Lj3g0027379
- Lj3g0027777
- Lj4g0000936
- Lj4g0001961
- Lj4g0002822
- Lj4g0004514
- Lj4g0004533
- Lj4g0006825
- Lj4g0008326
- Lj4g0010628
- Lj4g0011711
- Lj4g0012642
- Lj4g0012723
- Lj4g0013497
- Lj4g0016543
- Lj4g0018203
- Lj4g0019965
- Lj4g0022566
- Lj4g0024771
- Lj4g0025536
- Lj4g0026272
- Lj5g0001680
- Lj5g0004550
- Lj5g0004608
- Lj5g0005819
- Lj5g0007011
- Lj5g0012864
- Lj5g0013148
- Lj5g0014001
- Lj5g0016068
- Lj5g0016381
- Lj5g0017582
- Lj5g0018037
- Lj5g0019032
- Lj5g0019060
- Lj5g0023697
- Lj5g0025047
- Lj5g0026962
- Lj6g0000023
- Lj6g0000684
- Lj6g0003293
- Lj6g0007108
- Lj6g0008319
- Lj6g0008748
- Lj6g0011447
- Lj6g0014005
- Lj6g0015634
- Lj6g0017935
- Lj6g0019273
- Lj6g0022262
- Lj6g0025095
- Lj6g0025425
- Lj6g0025758
- LjContig00047_ERROPOS266959g0011668
- LjContig00141g0008197
- LjContig00141g0012321
- LjContig00141g0019086
- LjContig00155g0005608
- LjContig00222g0008956
- LjContig00312_ERROPOS870357g0027845
- LjContig00357g0008218
- LjContig00430g0023240
- LjContig00564g0025405
